Organism: Pseudo-nitzschia multistriata. Proteins placed by automatic annotation (unreviewed entries).

Sub-pathway: XMP from IMP
Step 1 of 1: IMP dehydrogenase (EC 1.1.1.205). Genes: PSNMU_V1.4_AUG-EV-PASAV3_0075840 (A0A448ZF78)
  IMP + NAD(+) + H2O = XMP + NADH + H(+) [RHEA:11708]

Pathway: XMP biosynthesis via de novo pathway (purine metabolism) in Pseudo-nitzschia multistriata.
